One subsystem of EMBL GEMs Soonwooa buanensis DSM 22323, a genome-scale metabolic model of Soonwooa buanensis DSM 22323: 12 reactions and 19 genes.
The model file names no subsystems; reactions are grouped by the subsystem or pathway that their identifiers have in BiGG, VMH, KEGG or MetaCyc, so a group may be only a fragment of its pathway.

- Cys-Gly + H2O => L-Cysteine + Glycine in the cytosol. Alanyl aminopeptidase (cys-gly) (EC 3.4.13.18), encoded by WP_079666115.1 or WP_079666222.1 or WP_079667145.1 or WP_079668224.1.
- O-Acetyl-L-serine + Reduced thioredoxin + Thiosulfate <=> Acetate + L-Cysteine + H+ + Sulfite + Oxidized thioredoxin in the cytosol. Cysteine synthase  Thiosulfate (EC 2.5.1.47, 2.5.1.49, 4.2.99.8), encoded by WP_079667877.1.
- L-Cysteine + H2O => Hydrogen sulfide + Ammonium + Pyruvate in the cytosol. Cysteine Desulfhydrase (EC 4.4.1.8), encoded by WP_079666074.1 or WP_079666411.1 or WP_079666587.1 or WP_079668243.1.
- O-Acetyl-L-serine + Hydrogen sulfide => Acetate + L-Cysteine + H+ in the cytosol. Cysteine synthase (EC 2.5.1.65), encoded by WP_079666556.1 or WP_079667036.1 or WP_079667877.1.
- L-Cysteine => L-Alanine + Sulfur in the cytosol. Cysteine desulfurase, encoded by WP_079666115.1.
- O-Acetyl-L-serine + Hydrogen sulfide => Acetate + L-Cysteine in the cytosol. Cysteine synthase (EC 2.5.1.47, 2.5.1.65), encoded by WP_079667877.1.
- ATP + GTP + H2O + Sulfate => Adenosine 5'-phosphosulfate + GDP + Phosphate + Diphosphate in the cytosol. Sulfate adenyltransferase (EC 2.7.7.4), encoded by WP_079667287.1 or (WP_079667874.1 and WP_079667875.1).
- Adenosine 5'-phosphosulfate + ATP => ADP + H+ + 3'-Phosphoadenylyl sulfate in the cytosol. Adenylyl-sulfate kinase (EC 2.7.1.25), encoded by WP_079666662.1 or (WP_079667874.1 and WP_079667875.1).
- 3'-Phosphoadenylyl sulfate + Reduced thioredoxin => 2 H+ + Adenosine 3',5'-bisphosphate + Sulfite + Oxidized thioredoxin in the cytosol. Phosphoadenylyl-sulfate reductase (thioredoxin) (EC 1.8.4.8), encoded by WP_079666116.1.
- H2O + Adenosine 3',5'-bisphosphate => AMP + Phosphate in the cytosol. 3',5'-bisphosphate nucleotidase (EC 3.1.3.7), encoded by WP_079667521.1.
- Acetyl-CoA + L-Serine <=> O-Acetyl-L-serine + CoA in the cytosol. Serine O-acetyltransferase (EC 2.3.1.30), encoded by WP_079666508.1 or WP_079667876.1.
- O-Acetyl-L-serine + Thiosulfate => Acetate + S-Sulfo-L-cysteine in the cytosol. O-acetyl-L-serine sulfhydrylase (EC 2.5.1.47), encoded by WP_079667877.1.

Subsystem: Cysteine Metabolism